AGORA2 Bacteroides uniformis ERR2230139: Folate metabolism
Organism: Bacteroides uniformis ERR2230139
25 reactions and 22 genes.

reaction | equation | compartment | EC | gene rule | PMID
4-amino-4-deoxychorismate synthase | chorismate + L-glutamine -> 4-amino-4-deoxychorismate + L-glutamate | cytosol | 2.6.1.85 | ERR2230139.contigs.RAST.CDS.316 or ERR2230139.contigs.RAST.CDS.316 or ERR2230139.contigs.RAST.CDS.2037 | -
4-aminobenzoate synthase | 4-amino-4-deoxychorismate -> 4-Aminobenzoate + H+ + Pyruvate | cytosol | 4.1.3.38 | ERR2230139.contigs.RAST.CDS.2038 | -
dihydropteroate synthase | 2-Amino-4-hydroxy-6-hydroxymethyl-7,8-dihydropteridine + 4-Aminobenzoate -> Dihydropteroate + H2O | cytosol | 2.5.1.15 | ERR2230139.contigs.RAST.CDS.4094 | -
dihydrofolate synthase | ATP + Dihydropteroate + L-glutamate -> ADP + 7,8-Dihydrofolate + H+ + phosphate | cytosol | 6.3.2.12 | ERR2230139.contigs.RAST.CDS.3682 and ERR2230139.contigs.RAST.CDS.3682 | -
dihydrofolate reductase | 7,8-Dihydrofolate + NADP+ <-> Folate + NADPH | cytosol | 1.5.1.3 | ERR2230139.contigs.RAST.CDS.3442 or ERR2230139.contigs.RAST.CDS.573 | -
Dihydrofolate Reductase | 7,8-Dihydrofolate + H+ + NADPH <-> NADP+ + 5,6,7,8-Tetrahydrofolate | cytosol | 1.5.1.3 | ERR2230139.contigs.RAST.CDS.3442 or ERR2230139.contigs.RAST.CDS.573 | -
TetrahydrofolateL-glutamate gamma-ligase (ADP-forming) | ATP + L-glutamate + 5,6,7,8-Tetrahydrofolate -> ADP + H+ + phosphate + Tetrahydrofolyl-[Glu](2) | cytosol | 6.3.2.17 | ERR2230139.contigs.RAST.CDS.3682 and ERR2230139.contigs.RAST.CDS.3682 | -
Formate-Tetrahydrofolate Ligase | ATP + Formate + 5,6,7,8-Tetrahydrofolate -> 10-Formyltetrahydrofolate + ADP + phosphate | cytosol | 6.3.2.17 | ERR2230139.contigs.RAST.CDS.1658 | -
Folylpolyglutamate Synthetase (10Fthf) | 10-Formyltetrahydrofolate + ATP + 4 L-glutamate -> 10-formyltetrahydrofolate-[Glu](5) + ADP + 3 H2O + H+ + phosphate | cytosol | 6.3.2.17 | ERR2230139.contigs.RAST.CDS.3682 and ERR2230139.contigs.RAST.CDS.3682 | -
formyltetrahydrofolate deformylase | 10-Formyltetrahydrofolate + H2O -> Formate + H+ + 5,6,7,8-Tetrahydrofolate | cytosol | 3.5.1.10 | ERR2230139.contigs.RAST.CDS.3658 | -
Glutamate formiminotransferase (EC 2.1.2.5) @ Glutamate formyltransferase | 5-Formiminotetrahydrofolate + L-glutamate <-> N-Formimidoyl-L-glutamate + H+ + 5,6,7,8-Tetrahydrofolate | cytosol | 2.1.2.5 | ERR2230139.contigs.RAST.CDS.410 | -
Methenyltetrahydrofolate Cyclohydrolase | H2O + 5,10-Methenyltetrahydrofolate <-> 10-Formyltetrahydrofolate + H+ | cytosol | 3.5.4.9 | ERR2230139.contigs.RAST.CDS.1658 or (ERR2230139.contigs.RAST.CDS.3591 and ERR2230139.contigs.RAST.CDS.3591) | -
dihydropteroate synthase | 2-Amino-4-hydroxy-6-hydroxymethyl-7,8-dihydropteridine diphosphate + 4-Aminobenzoate -> Dihydropteroate + Diphosphate | cytosol | 2.5.1.15 | ERR2230139.contigs.RAST.CDS.4094 | -
alkaline phosphatase (Dihydroneopterin) | 7,8-dihydroneopterin 3-triphosphate(4-) + 3 H2O -> Dihydroneopterin + 2 H+ + 3 phosphate | cytosol | 3.1.3.1 | ERR2230139.contigs.RAST.CDS.3240 or ERR2230139.contigs.RAST.CDS.4105 or ERR2230139.contigs.RAST.CDS.714 | -
dihydroneopterin aldolase | Dihydroneopterin -> 2-Amino-4-hydroxy-6-hydroxymethyl-7,8-dihydropteridine + glycolaldehyde | cytosol | 4.1.2.25 | ERR2230139.contigs.RAST.CDS.782 | -
2-amino-4-hydroxy-6-hydroxymethyldihydropteridine diphosphokinase | 2-Amino-4-hydroxy-6-hydroxymethyl-7,8-dihydropteridine + ATP -> 2-Amino-4-hydroxy-6-hydroxymethyl-7,8-dihydropteridine diphosphate + AMP + H+ | cytosol | 2.7.6.3 | ERR2230139.contigs.RAST.CDS.953 or ERR2230139.contigs.RAST.CDS.1666 | -
Meso-diaminopimelate D-dehydrogenase | meso-2,6-Diaminoheptanedioate + H2O + NADP+ <-> H+ + L-2-Amino-6-oxopimelate + NADPH + Ammonium | cytosol | 1.4.1.16 | ERR2230139.contigs.RAST.CDS.3318 | -
Formiminotetrahydrofolate Cyclodeaminase (Ec 4.3.1.4) | 5-Formiminotetrahydrofolate + 2 H+ <-> 5,10-Methenyltetrahydrofolate + Ammonium | cytosol | 3.2.1.18 | ERR2230139.contigs.RAST.CDS.412 | -
Methylenetetrahydrofolate Dehydrogenase (NADP) | 5,10-Methylenetetrahydrofolate + NADP+ <-> 5,10-Methenyltetrahydrofolate + NADPH | cytosol | 1.5.1.5 | ERR2230139.contigs.RAST.CDS.3591 and ERR2230139.contigs.RAST.CDS.3591 | -
5-Formethyltetrahydrofolate Cyclo-Ligase | 5-formyltetrahydrofolate(2-) + ATP -> ADP + 5,10-Methenyltetrahydrofolate + phosphate | cytosol | 6.3.3.2 | ERR2230139.contigs.RAST.CDS.2847 | -
methylenetetrahydrofolate reductase NADPH2 | 5-Methyltetrahydrofolate + NADP+ <-> 2 H+ + 5,10-Methylenetetrahydrofolate + NADPH | cytosol | 1.5.1.20 | ERR2230139.contigs.RAST.CDS.2149 | -
GTP 7, 8-8, 9-Dihydrolase | GTP + H2O -> Formamidopyrimidine nucleoside triphosphate | cytosol | 3.5.4.16 | ERR2230139.contigs.RAST.CDS.1987 | -
Formamidopyrimidine Nucleoside Triphosphate 7, 8-8, 9-Dihydrolase | Formamidopyrimidine nucleoside triphosphate + H2O -> 2,5-Diaminopyrimidine nucleoside triphosphate + Formate + H+ | cytosol | 3.5.4.16 | ERR2230139.contigs.RAST.CDS.1987 | -
GTP 7, 8-8, 9-Dihydrolase | 2,5-Diaminopyrimidine nucleoside triphosphate -> 2,5-Diamino-6-(5-triphosphoryl-3,4-trihydroxy-2-oxopentyl)- amino-4-oxopyrimidine | cytosol | 3.5.4.16 | ERR2230139.contigs.RAST.CDS.1987 | -
2-Amino-4-Hydroxy-6- (Erythro-1, 2, 3-Trihydroxypropyl) Dihydropteridine Triphosphate 7, 8-8, 9-Dihydrolase | 7,8-dihydroneopterin 3-triphosphate(4-) + H2O -> 2,5-Diamino-6-(5-triphosphoryl-3,4-trihydroxy-2-oxopentyl)- amino-4-oxopyrimidine | cytosol | 3.5.4.16 | ERR2230139.contigs.RAST.CDS.1987 | -

Genes: ERR2230139.contigs.RAST.CDS.2038, ERR2230139.contigs.RAST.CDS.316, ERR2230139.contigs.RAST.CDS.2037, ERR2230139.contigs.RAST.CDS.3240, ERR2230139.contigs.RAST.CDS.4105, ERR2230139.contigs.RAST.CDS.714, ERR2230139.contigs.RAST.CDS.3318, ERR2230139.contigs.RAST.CDS.3442, ERR2230139.contigs.RAST.CDS.573, ERR2230139.contigs.RAST.CDS.3682, ERR2230139.contigs.RAST.CDS.782, ERR2230139.contigs.RAST.CDS.4094, ERR2230139.contigs.RAST.CDS.412, ERR2230139.contigs.RAST.CDS.2847, ERR2230139.contigs.RAST.CDS.3658, ERR2230139.contigs.RAST.CDS.1658, ERR2230139.contigs.RAST.CDS.410, ERR2230139.contigs.RAST.CDS.953, ERR2230139.contigs.RAST.CDS.1666, ERR2230139.contigs.RAST.CDS.2149, ERR2230139.contigs.RAST.CDS.3591, ERR2230139.contigs.RAST.CDS.1987